A KEGG organism pathway
Organism: Suncus etruscus (white-toothed pygmy shrew) (Eukaryotes > Animals > Mammals > Eulipotyphla)
Projected from a reference pathway through KEGG orthologs, so not all of it need apply to this organism.

## Reaction sequence 1 (genes listed for only part of it)
Step 1: D-Glucose 1-phosphate => UDP-glucose. UTP + D-Glucose 1-phosphate <=> Diphosphate + UDP-glucose (R00289, EC 2.7.7.9). Catalysed by UTP--glucose-1-phosphate uridylyltransferase: UGP2 (126024135).
Step 2: UDP-glucose => Amylose. UDP-glucose + Amylose <=> UDP + Amylose (R00292, EC 2.4.1.11). Catalysed by glycogen synthase: GYS2 (126022855), GYS1 (126027190); glycogenin: GYG1 (126025546).
Step 3: From the substrate of step 1: D-Glucose 1-phosphate => ADP-glucose. Reaction R00948. No gene is listed for this step.
Step 4: ADP-glucose => Amylose. Reaction R02421. No gene is listed for this step.
Step 5: Amylose <=> Starch (R02110, EC 2.4.1.18). Catalysed by 1,4-alpha-glucan branching enzyme: GBE1 (126025698).

## Reaction sequence 2
Step 1: Starch => D-Glucose 1-phosphate. Starch + Orthophosphate <=> Amylose + D-Glucose 1-phosphate (R02111, EC 2.4.1.1). Catalysed by glycogen phosphorylase: PYGL (125999093), PYGB (126018106), PYGM (126019020); glycogen debranching enzyme: AGL (125997402).
Step 2: D-Glucose 1-phosphate <=> D-Glucose 6-phosphate (R08639, EC 5.4.2.2). Catalysed by phosphoglucomutase: PGM1 (126010804).

## Further reactions
* D-Glucose => D-Glucose 6-phosphate. ATP + D-Glucose <=> ADP + D-Glucose 6-phosphate (R00299, EC 2.7.1.1, 2.7.1.2). Catalysed by hexokinase: HKDC1 (125994999), HK3 (126011928), HK2 (126024783), HK1 (126033517); glucokinase: GCK (126031378).
* D-Glucose 6-phosphate => D-Glucose. D-Glucose 6-phosphate + H2O <=> D-Glucose + Orthophosphate (R00303, EC 3.1.3.9). Catalysed by glucose-6-phosphatase: G6PC1 (126000890), G6PC2 (126009115), G6PC3 (126018615).
* alpha,alpha-Trehalose => D-Glucose. alpha,alpha-Trehalose + H2O <=> 2 D-Glucose (R00010, EC 3.2.1.28). Catalysed by alpha,alpha-trehalase: TREH (126015595).
* D-Glucose 6-phosphate <=> D-Fructose 6-phosphate (R00771, EC 5.3.1.9). Catalysed by glucose-6-phosphate isomerase: GPI (126027608).
* D-Glucose 1-phosphate => alpha-D-Glucose 1,6-bisphosphate. 3-Phospho-D-glyceroyl phosphate + D-Glucose 1-phosphate <=> 3-Phospho-D-glycerate + alpha-D-Glucose 1,6-bisphosphate (R01660, EC 2.7.1.106). Catalysed by glucose-1,6-bisphosphate synthase: PGM2L1 (126018149).
* Cellobiose => D-Glucose. Cellobiose + H2O <=> 2 D-Glucose (R00306, EC 3.2.1.21). Catalysed by beta-glucosidase: 126032387.
* Cellodextrin => Cellobiose + D-Glucose. Cellodextrin + (n-2) H2O <=> (n-2) D-Glucose + Cellobiose (R02887, EC 3.2.1.21). Catalysed by beta-glucosidase: 126032387.
* Starch => D-Glucose. Starch + H2O <=> D-Glucose + Starch (R01790, EC 3.2.1.3). Catalysed by maltase-glucoamylase: MGAM (126023032).
* Starch <=> Dextrin + Maltose (R02112, EC 3.2.1.1). Catalysed by alpha-amylase: 125997286.
* Maltose => D-Glucose. Maltose + H2O <=> 2 D-Glucose (R00028, EC 3.2.1.20). Catalysed by maltase-glucoamylase: MGAM; lysosomal alpha-glucosidase: GAA (126013921); neutral alpha-glucosidase C: GANC (126020060).
* Dextrin => D-Glucose. Dextrin + H2O <=> D-Glucose + Dextrin (R01791, EC 3.2.1.3). Catalysed by maltase-glucoamylase: MGAM.
* Maltodextrin => Maltose. Maltodextrin + H2O <=> Maltose (R11262, EC 3.2.1.1). Catalysed by alpha-amylase: 125997286.
* UDP-glucose => D-Glucose 1-phosphate. UDP-glucose + H2O <=> UMP + D-Glucose 1-phosphate (R00287, EC 3.6.1.9). Catalysed by ectonucleotide pyrophosphatase/phosphodiesterase family member 1/3: ENPP1 (126024581), ENPP3 (126024720).
* Sucrose => D-Glucose + D-Fructose. Sucrose + H2O <=> D-Fructose + D-Glucose (R00801, EC 3.2.1.20). Catalysed by maltase-glucoamylase: MGAM; lysosomal alpha-glucosidase: GAA; neutral alpha-glucosidase C: GANC.
* D-Fructose => D-Fructose 6-phosphate. ATP + D-Fructose <=> ADP + D-Fructose 6-phosphate (R00760, EC 2.7.1.1). Catalysed by hexokinase: HKDC1, HK3, HK2, HK1.
* beta-D-Glucoside => D-Glucose. beta-D-Glucoside + H2O <=> D-Glucose + ROH (R03527, EC 3.2.1.21). Catalysed by beta-glucosidase: 126032387.

## Other genes on the map
* PGM2 (126032447): phosphopentomutase [K15779; EC 5.4.2.2, 5.4.2.7]

## Compounds on the reference map, across all species
UDP-glucose; D-Glucose; D-Fructose 6-phosphate; Sucrose; D-Glucose 6-phosphate; D-Fructose; D-Glucose 1-phosphate; Cellobiose; Maltose; Isomaltose; Starch; Dextran; GDP-glucose; ADP-glucose; CDP-glucose; beta-D-Glucose 1-phosphate; alpha,alpha'-Trehalose 6-phosphate; Amylose; Dextrin; Cellulose; beta-D-Glucoside; 1,3-beta-D-Glucan; Cyclomaltodextrin; alpha,alpha-Trehalose; alpha-D-Glucose 1,6-bisphosphate; Levanbiose; Cellodextrin; Maltodextrin; Sucrose 6'-phosphate; Maltose 6'-phosphate; (2,1-beta-D-Fructosyl)n; 6-Phospho-beta-D-glucosyl-(1,4)-D-glucose; 3-Ketosucrose; Levan; 1-alpha-D-[(1->4)-alpha-D-Glucosyl](n-1)-alpha-D-glucopyranoside; Sucrose 6-phosphate; alpha-Maltose 1-phosphate

Name of this pathway: Starch and sucrose metabolism - Suncus etruscus (white-toothed pygmy shrew)
KEGG pathway setr00500
Class: Metabolism > Carbohydrate metabolism

## Modules complete in this genome
* Glycogen degradation, glycogen => glucose-6P (M00855)
* Glycogen biosynthesis, glucose-1P => glycogen/starch (M00854)

## Related pathways
* Glycolysis / Gluconeogenesis; Amino sugar and nucleotide sugar metabolism
